UDP-N-acetyl-alpha-D-glucosamine biosynthesis in Sphingomonas melonis

Class: Nucleotide-sugar biosynthesis. Proteins placed by automatic annotation (unreviewed entries).

Sub-pathway: UDP-N-acetyl-alpha-D-glucosamine from N-acetyl-alpha-D-glucosamine 1-phosphate
Step 1 of 1: UDP-N-acetylglucosamine diphosphorylase (EC 2.7.7.23); glucosamine-1-phosphate N-acetyltransferase (EC 2.3.1.157). Genes: glmU (HD841_001071, A0A7Y9FLX6)
  N-acetyl-alpha-D-glucosamine 1-phosphate + UTP + H(+) = UDP-N-acetyl-alpha-D-glucosamine + diphosphate [RHEA:13509]
  alpha-D-glucosamine 1-phosphate + acetyl-CoA = N-acetyl-alpha-D-glucosamine 1-phosphate + CoA + H(+) [RHEA:13725]
